Organism: Certhia familiaris. Proteins placed by automatic annotation (unreviewed entries).

Member: tetrahydrofolate synthase (EC 6.3.2.17). Genes: Fpgs (CERFAM_R03931, A0A851SEJ6)
  (6S)-5,6,7,8-tetrahydrofolyl-(gamma-L-Glu)(n) + L-glutamate + ATP = (6S)-5,6,7,8-tetrahydrofolyl-(gamma-L-Glu)(n+1) + ADP + phosphate + H(+) [RHEA:10580]

Pathway: tetrahydrofolylpolyglutamate biosynthesis (cofactor biosynthesis) in Certhia familiaris.
